Galactose metabolism in Sporosarcina pasteurii

Class: Carbohydrate metabolism. Proteins placed by automatic annotation (unreviewed entries).

Member: galactokinase (EC 2.7.1.6). Genes: galK (NCTC4822_00678, A0A380BDL4)
  alpha-D-galactose + ATP = alpha-D-galactose 1-phosphate + ADP + H(+) [RHEA:13553]
Member: UDP-glucose--hexose-1-phosphate uridylyltransferase (EC 2.7.7.12). Genes: galT (NCTC4822_00676, A0A380BEE3)
  alpha-D-galactose 1-phosphate + UDP-alpha-D-glucose = alpha-D-glucose 1-phosphate + UDP-alpha-D-galactose [RHEA:13989]
Member: UDP-glucose 4-epimerase (EC 5.1.3.2). Genes: galE_2 (NCTC4822_00677, A0A380BDL9), galE_1 (NCTC4822_00508, A0A380BEU0)
  UDP-alpha-D-glucose = UDP-alpha-D-galactose [RHEA:22168]
